Pathway: D-Amino acid metabolism - Brenneria rubrifaciens
KEGG pathway brb00470
Organism: Brenneria rubrifaciens (Prokaryotes > Bacteria > Enterobacteria > Brenneria)
Projected from a reference pathway through KEGG orthologs, so not all of it need apply to this organism.
Class: Metabolism > Metabolism of other amino acids

Reactions
D-Ornithine <=> 5-Amino-2-oxopentanoic acid. D-Ornithine + 2-Oxo acid <=> 5-Amino-2-oxopentanoic acid + D-Amino acid (R02459, EC 2.6.1.21). Catalysed by D-alanine transaminase: EH207_12250.
D-Arginine <=> 5-Guanidino-2-oxopentanoate. D-Arginine + 2-Oxo acid <=> 5-Guanidino-2-oxopentanoate + D-Amino acid (R02924, EC 2.6.1.21). Catalysed by D-alanine transaminase: EH207_12250.
L-Alanine <=> D-Alanine (R00401, EC 5.1.1.1). Catalysed by alanine racemase: alr (EH207_13940).
D-Alanine <=> Pyruvate. D-Alanine + 2-Oxoglutarate <=> Pyruvate + D-Glutamate (R01148, EC 2.6.1.21). Catalysed by D-alanine transaminase: EH207_12250.
D-Alanine => D-Alanyl-D-alanine. ATP + 2 D-Alanine <=> ADP + Orthophosphate + D-Alanyl-D-alanine (R01150, EC 6.3.2.4). Catalysed by D-alanine-D-alanine ligase: EH207_14155.
D-Alanine <=> Pyruvate. D-Amino acid + Pyruvate <=> 2-Oxo acid + D-Alanine (R01344, EC 2.6.1.21). Catalysed by D-alanine transaminase: EH207_12250.
L-Aspartate <=> D-Aspartate (R00491, EC 5.1.1.13). Catalysed by aspartate racemase: EH207_11325.
D-Glutamate => UDP-N-acetylmuramoyl-L-alanyl-D-glutamate. ATP + UDP-N-acetylmuramoyl-L-alanine + D-Glutamate <=> ADP + Orthophosphate + UDP-N-acetylmuramoyl-L-alanyl-D-glutamate (R02783, EC 6.3.2.9). Catalysed by UDP-N-acetylmuramoylalanine--D-glutamate ligase: EH207_14175.
D-Glutamate => N-Acetyl-D-glutamate. D-Glutamate + Acetyl-CoA <=> N-Acetyl-D-glutamate + CoA (R13096, EC 2.3.1.-). Catalysed by D-glutamate N-acetyltransferase: EH207_12240.
N-Acetyl-D-glutamate <=> N-Acetyl-L-glutamate (R13097, EC 5.1.1.25). Catalysed by L-Ala-D/L-Glu epimerase / N-acetyl-D-glutamate racemase: EH207_12245.
L-Glutamate <=> D-Glutamate (R00260, EC 5.1.1.3). Catalysed by glutamate racemase: EH207_16605.
D-Phenylalanine <=> Phenylpyruvate. D-Phenylalanine + 2-Oxoglutarate <=> Phenylpyruvate + D-Glutamate (R01582, EC 2.6.1.21). Catalysed by D-alanine transaminase: EH207_12250.
LL-2,6-Diaminoheptanedioate <=> meso-2,6-Diaminoheptanedioate (R02735, EC 5.1.1.7). Catalysed by diaminopimelate epimerase: EH207_16030.
meso-2,6-Diaminoheptanedioate => L-Lysine. meso-2,6-Diaminoheptanedioate <=> L-Lysine + CO2 (R00451, EC 4.1.1.20). Catalysed by diaminopimelate decarboxylase: EH207_13905.
D-Lysine => 6-Amino-2-oxohexanoate. D-Lysine + 2-Oxo acid <=> 6-Amino-2-oxohexanoate + D-Amino acid (R02851, EC 2.6.1.21). Catalysed by D-alanine transaminase: EH207_12250.
